IMP biosynthesis via salvage pathway in Prevotella pectinovora

Class: Purine metabolism. Proteins placed by automatic annotation (unreviewed entries).

Sub-pathway: IMP from hypoxanthine
Step 1 of 1: hypoxanthine phosphoribosyltransferase (EC 2.4.2.8). Genes: ST44_03810 (A0A0D0HE93)
  GMP + diphosphate = guanine + 5-phospho-alpha-D-ribose 1-diphosphate [RHEA:25424]
  IMP + diphosphate = hypoxanthine + 5-phospho-alpha-D-ribose 1-diphosphate [RHEA:17973]
